Proqueforti (Penicillium-GEMs): superpathway of chorismate metabolism
Organism: Penicillium roqueforti
26 reactions and 24 genes.
The model file names no subsystems; reactions are grouped by the subsystem or pathway that their identifiers have in BiGG, VMH, KEGG or MetaCyc, so a group may be only a fragment of its pathway.

1. no name ENZRXN-8945
   7,8-dihydroneopterin → 6-(hydroxymethyl)-7,8-dihydropterin + glycolaldehyde  (CCO-CYTOSOL)
   Genes: PROQFM164_S01g001564

2. no name ENZRXN-22993
   6-(hydroxymethyl)-7,8-dihydropterin + ATP → H+ + AMP + (7,8-dihydropterin-6-yl)methyl diphosphate  (CCO-CYTOSOL)
   Genes: PROQFM164_S01g001564

3. no name ENZRXN-22994
   4-aminobenzoate + (7,8-dihydropterin-6-yl)methyl diphosphate → diphosphate + 7,8-dihydropteroate  (CCO-CYTOSOL)
   Genes: PROQFM164_S01g001564

4. no name ENZRXN66-3827
   7,8-dihydropteroate + L-glutamate + ATP → H+ + ADP + 7,8-dihydrofolate monoglutamate + phosphate  (CCO-CYTOSOL)
   Genes: LCP9604111_7228

5. no name GTP-CYCLOHYDRO-I-ENZRXN
   GTP + H2O → 7,8-dihydroneopterin 3'-triphosphate + H+ + formate  (CCO-CYTOSOL)
   Genes: LCP9604111_6403

6. no name ENZRXN-12792
   isopentenyl diphosphate ⇌ dimethylallyl diphosphate  (CCO-CYTOSOL)
   Genes: idi1

7. no name ENZRXN-12472
   dimethylallyl diphosphate + isopentenyl diphosphate → diphosphate + geranyl diphosphate  (CCO-CYTOSOL)
   Genes: PROQFM164_S01g003556

8. no name ENZRXN-24208
   isopentenyl diphosphate + geranyl diphosphate → diphosphate + (2E,6E)-farnesyl diphosphate  (CCO-CYTOSOL)
   Genes: PROQFM164_S01g002052 or LCP9604111_2012

9. no name ENZRXN-16865
   L-phenylalanine + 2-oxoglutarate ⇌ 2-oxo-3-phenylpropanoate + L-glutamate  (CCO-CYTOSOL)
   Genes: LCP9604111_7734

10. no name ENZRXN-16919
   L-tyrosine + 2-oxoglutarate ⇌ 4-hydroxyphenylpyruvate + L-glutamate  (CCO-CYTOSOL)
   Genes: LCP9604111_3688

11. no name ENZRXN-1401
   phosphoenolpyruvate + H2O + D-erythrose 4-phosphate → phosphate + 3-deoxy-D-arabino-heptulosonate 7-phosphate  (CCO-CYTOSOL)
   Genes: LCP9604111_4519 or PROQFM164_S02g001082 or LCP9604111_4950

12. no name ENZRXN-1441
   3-deoxy-D-arabino-heptulosonate 7-phosphate → phosphate + 3-dehydroquinate  (CCO-CYTOSOL)
   Genes: PROQFM164_S03g001574 or PROQFM164_S03g001576

13. no name ENZRXN-17386
   3-dehydroquinate → H2O + 3-dehydroshikimate  (CCO-CYTOSOL)
   Genes: PROQFM164_S03g001574 or PROQFM164_S03g001576 or LCP9604111_1488

14. no name SHIKIMATE-5-DEHYDROGENASE-ENZRXN
   3-dehydroshikimate + NADPH + H+ → NADP+ + shikimate  (CCO-CYTOSOL)
   Genes: PROQFM164_S03g001574 or PROQFM164_S03g001576 or LCP9604111_7844

15. no name SHIKIMATE-KINASEII-ENZRXN
   shikimate + ATP → shikimate 3-phosphate + ADP + H+  (CCO-CYTOSOL)
   Genes: PROQFM164_S03g001574 or PROQFM164_S03g001576

16. no name ENZRXN3O-5
   phosphoenolpyruvate + shikimate 3-phosphate → 5-enolpyruvoyl-shikimate 3-phosphate + phosphate  (CCO-CYTOSOL)
   Genes: PROQFM164_S03g001576 or PROQFM164_S03g001574

17. no name ENZRXN-1481
   5-enolpyruvoyl-shikimate 3-phosphate → chorismate + phosphate  (CCO-CYTOSOL)
   Genes: LCP9604111_2889

18. no name ENZRXN-8221
   chorismate → prephenate  (CCO-CYTOSOL)
   Genes: PROQFM164_S02g000750

19. no name ENZRXN-21870
   NAD+ + prephenate → NADH + CO2 + 4-hydroxyphenylpyruvate  (CCO-CYTOSOL)
   Genes: PROQFM164_S01g001460

20. no name PREPHENATEDEHYDRAT-ENZRXN
   H+ + prephenate → H2O + CO2 + 2-oxo-3-phenylpropanoate  (CCO-CYTOSOL)
   Genes: PROQFM164_S01g001917

21. no name PABASYN-ENZRXN
   L-glutamine + chorismate → L-glutamate + 4-amino-4-deoxychorismate  (CCO-CYTOSOL)
   Genes: (PROQFM164_S06g000505) and (PROQFM164_S01g002394)

22. no name ENZRXN-9063
   4-amino-4-deoxychorismate → pyruvate + H+ + 4-aminobenzoate  (CCO-CYTOSOL)
   Genes: PROQFM164_S06g000505

23. no name ANTHRANSYN-ENZRXN
   chorismate + L-glutamine → anthranilate + L-glutamate + pyruvate + H+  (CCO-CYTOSOL)
   Genes: (PROQFM164_S01g002394) and (PROQFM164_S06g000505 or trpE)

24. no name ENZRXN0-6543
   anthranilate + 5-phospho-alpha-D-ribose 1-diphosphate → N-(5-phosphoribosyl)-anthranilate + diphosphate  (CCO-CYTOSOL)
   Genes: PROQFM164_S05g000658

25. no name ENZRXN-2621
   N-(5-phosphoribosyl)-anthranilate → 1-(o-carboxyphenylamino)-1'-deoxyribulose 5'-phosphate  (CCO-CYTOSOL)
   Genes: PROQFM164_S01g002394

26. no name ENZRXN-3684
   1-(o-carboxyphenylamino)-1'-deoxyribulose 5'-phosphate + H+ → CO2 + H2O + (1S,2R)-1-C-(indol-3-yl)glycerol 3-phosphate  (CCO-CYTOSOL)
   Genes: PROQFM164_S01g002394